One subsystem of EMBL GEMs Tetrasphaera japonica T1 X7, a genome-scale metabolic model of Tetrasphaera japonica T1 X7: 7 reactions and 12 genes.
The model file names no subsystems; reactions are grouped by the subsystem or pathway that their identifiers have in BiGG, VMH, KEGG or MetaCyc, so a group may be only a fragment of its pathway.

- ATP + (R)-Glycerate → D-Glycerate 2-phosphate + ADP + H+ in the cytosol. Glycerate kinase (EC 2.7.1.31), encoded by WP_048554488.1.
- 3-Phospho-D-glycerate + NAD+ → 3-Phosphohydroxypyruvate + H+ + NADH in the cytosol. Phosphoglycerate dehydrogenase (EC 1.1.1.95), encoded by WP_048551638.1 or WP_048551912.1.
- 3-Phosphohydroxypyruvate + L-Glutamate → 2-Oxoglutarate + O-Phospho-L-serine in the cytosol. Phosphoserine transaminase (EC 2.6.1.52), encoded by WP_083454525.1.
- H2O + O-Phospho-L-serine → Phosphate + L-Serine in the cytosol. Phosphoserine phosphatase (L-serine) (EC 3.1.3.3), encoded by WP_048556133.1.
- L-Serine + 5,6,7,8-Tetrahydrofolate ⇌ Glycine + H2O + 5,10-Methylenetetrahydrofolate in the cytosol. Glycine hydroxymethyltransferase, reversible (EC 2.1.2.1), encoded by WP_048552907.1 or WP_048553013.1 or WP_048555930.1.
- L-Serine → Ammonium + Pyruvate in the cytosol. L-serine deaminase (EC 4.3.1.19), encoded by WP_048549817.1 or WP_048554352.1 or WP_048556599.1.
- NAD+ + L-Threonine → L-2-Amino-3-oxobutanoate + H+ + NADH in the cytosol. L-threonine dehydrogenase (EC 1.1.1.103), encoded by WP_048552199.1.

Subsystem: Glycine and Serine Metabolism